Mitosis

Organism: Triticum dicoccoides
Source: Plant Reactome R-TDI-9640713; GO: mitotic cell cycle (GO:0000278)

Inferred computationally, by protein orthology, from the curated rice pathway; names of forms and residue numbers follow that pathway's proteins.

Parent pathway: Cell cycle
Sub-pathways:
- G1 phase (followed by: G1/S transition)
- G1/S transition (followed by: S phase)
- S phase

Members (sub-pathways included) (122): LOC119267304, LOC119268795, LOC119268822, LOC119269937, LOC119270338, LOC119272178, LOC119275171, LOC119277248, LOC119277646, LOC119280118, LOC119281455, LOC119283817, LOC119284924, LOC119286230, LOC119286491, LOC119286733, LOC119287770, LOC119291191, LOC119291212, LOC119295286, LOC119295578, LOC119300058, LOC119301076, LOC119301471, LOC119301883, LOC119302386, LOC119302497, LOC119303223, LOC119303483, LOC119303922, LOC119305618, LOC119307815, LOC119308599, LOC119311181, LOC119311892, LOC119312140, LOC119314733, LOC119315000, LOC119316950, LOC119318411, LOC119318685, LOC119322590, LOC119322946, LOC119323242, LOC119324153, LOC119325553, LOC119328810, LOC119329741, LOC119330458, LOC119334430, LOC119344655, LOC119348684, LOC119349115, LOC119349230, LOC119349456, LOC119354964, LOC119356035, LOC119356412, LOC119358119, LOC119359554, LOC119364099, LOC119364499, LOC119365173, LOC119365592, LOC119368963, RBR1, TRIDC1AG015700, TRIDC1AG022980, TRIDC1AG026200, TRIDC1AG041820, TRIDC1AG053140, TRIDC1AG056430, TRIDC1BG027870, TRIDC1BG030750, TRIDC1BG047690, TRIDC2AG019720, TRIDC2AG052700, TRIDC2BG002320, TRIDC2BG003610, TRIDC2BG023740, TRIDC2BG055760, TRIDC2BG066880, TRIDC3AG017540, TRIDC3AG029290, TRIDC3AG053020, TRIDC3AG054590, TRIDC3BG032660, TRIDC3BG044710, TRIDC3BG061140, TRIDC3BG064780, TRIDC4AG000570, TRIDC4AG020960, TRIDC4BG010450, TRIDC4BG026260, TRIDC4BG051450, TRIDC4BG054140, TRIDC5AG018170, TRIDC5AG023980, TRIDC5AG035690, TRIDC5AG038640, TRIDC5AG048880, TRIDC5BG020850, TRIDC5BG021990, TRIDC5BG025140, TRIDC5BG034150, TRIDC5BG040720, TRIDC5BG040750, TRIDC5BG052790, TRIDC6AG048370, TRIDC6AG054000, TRIDC6BG036120, TRIDC6BG056530, TRIDC6BG062850, TRIDC6BG065280, TRIDC7AG018650, TRIDC7AG053900, TRIDC7AG060280, TRIDC7BG008130, TRIDC7BG017510, TRIDC7BG046650, TRIDC7BG053330, TRIDC7BG056250